S-adenosyl-L-methionine biosynthesis in Erwinia typographi

Class: Amino-acid biosynthesis. Proteins placed by automatic annotation (unreviewed entries).

Sub-pathway: S-adenosyl-L-methionine from L-methionine
Step 1 of 1: methionine adenosyltransferase (EC 2.5.1.6). Genes: metK (NG99_11000, A0A0A3Z4P4)
  L-methionine + ATP + H2O = S-adenosyl-L-methionine + phosphate + diphosphate [RHEA:21080]
